Organism: Mycobacterium ostraviense. Proteins placed by automatic annotation (unreviewed entries).

Sub-pathway: L-homocysteine from S-adenosyl-L-homocysteine
Step 1 of 1: adenosylhomocysteinase (EC 3.13.2.1). Genes: ahcY (A4G28_19585, A0A163WQU1)
  S-adenosyl-L-homocysteine + H2O = L-homocysteine + adenosine [RHEA:21708]

Pathway: L-homocysteine biosynthesis (amino-acid biosynthesis) in Mycobacterium ostraviense.
